One subsystem of EMBL GEMs Paracoccus halophilus JCM 14014, a genome-scale metabolic model of Paracoccus halophilus JCM 14014: 103 reactions and 45 genes.
The model file names no subsystems; reactions are grouped by the subsystem or pathway that their identifiers have in BiGG, VMH, KEGG or MetaCyc, so a group may be only a fragment of its pathway.

- Acetoacetyl-ACP + H+ + NADPH ⇌ (3R)-3-Hydroxyacyl-[acyl-carrier protein] + NADP+ in the cytosol. 3-oxoacyl-[acyl-carrier-protein] reductase (n-C4:0) (EC 1.1.1.100), encoded by WP_036741425.1 or WP_036742315.1 or WP_036742721.1 or WP_036743333.1 or WP_036743907.1.
- (3R)-3-Hydroxyacyl-[acyl-carrier protein] → But-2-enoyl-[acyl-carrier protein] + H2O in the cytosol. 3-hydroxyacyl-[acyl-carrier-protein] dehydratase (n-C4:0) (EC 4.2.1.58), encoded by WP_036738570.1 or WP_036738790.1.
- But-2-enoyl-[acyl-carrier protein] + H+ + NADH → Butyryl-ACP (n-C4:0ACP) + NAD+ in the cytosol. Enoyl-[acyl-carrier-protein] reductase (NADH) (n-C4:0) (EC 2.3.1.-), encoded by WP_036740068.1 or WP_052081742.1.
- Butyryl-ACP (n-C4:0ACP) + H+ + Malonyl-[acyl-carrier protein] → 3-Oxohexanoyl-[acyl-carrier protein] + Acyl carrier protein + CO2 in the cytosol. 3-oxoacyl-[acyl-carrier-protein] synthase (n-C6:0) (EC 2.3.1.86), encoded by WP_036738855.1 or WP_036740051.1 or WP_036740092.1 or WP_036740341.1.
- 3-Oxohexanoyl-[acyl-carrier protein] + H+ + NADPH ⇌ (R)-3-Hydroxyhexanoyl-[acyl-carrier protein] + NADP+ in the cytosol. 3-oxoacyl-[acyl-carrier-protein] reductase (n-C6:0) (EC 2.3.1.86), encoded by WP_036741425.1 or WP_036742315.1 or WP_036742721.1 or WP_036743333.1 or WP_036743907.1.
- (R)-3-Hydroxyhexanoyl-[acyl-carrier protein] → H2O + Trans-Hex-2-enoyl-[acyl-carrier protein] in the cytosol. 3-hydroxyacyl-[acyl-carrier-protein] dehydratase (n-C6:0) (EC 4.2.1.59), encoded by WP_036738570.1 or WP_036738790.1.
- H+ + NADH + Trans-Hex-2-enoyl-[acyl-carrier protein] → Hexanoyl-ACP (n-C6:0ACP) + NAD+ in the cytosol. Enoyl-[acyl-carrier-protein] reductase (NADH) (n-C6:0) (EC 2.3.1.-), encoded by WP_036740068.1 or WP_052081742.1.
- H+ + Hexanoyl-ACP (n-C6:0ACP) + Malonyl-[acyl-carrier protein] → 3-Oxooctanoyl-[acyl-carrier protein] + Acyl carrier protein + CO2 in the cytosol. 3-oxoacyl-[acyl-carrier-protein] synthase (n-C8:0) (EC 2.3.1.86), encoded by WP_036738855.1 or WP_036740051.1 or WP_036740092.1 or WP_036740341.1.
- 3-Oxooctanoyl-[acyl-carrier protein] + H+ + NADPH ⇌ (R)-3-Hydroxyoctanoyl-[acyl-carrier protein] + NADP+ in the cytosol. 3-oxoacyl-[acyl-carrier-protein] reductase (n-C8:0) (EC 2.3.1.86), encoded by WP_036741425.1 or WP_036742315.1 or WP_036742721.1 or WP_036743333.1 or WP_036743907.1.
- (R)-3-Hydroxyoctanoyl-[acyl-carrier protein] → H2O + Trans-Oct-2-enoyl-[acyl-carrier protein] in the cytosol. 3-hydroxyacyl-[acyl-carrier-protein] dehydratase (n-C8:0) (EC 4.2.1.59), encoded by WP_036738570.1 or WP_036738790.1.
- H+ + NADH + Trans-Oct-2-enoyl-[acyl-carrier protein] → NAD+ + Octanoyl-ACP (n-C8:0ACP) in the cytosol. Enoyl-[acyl-carrier-protein] reductase (NADH) (n-C8:0) (EC 2.3.1.-), encoded by WP_036740068.1 or WP_052081742.1.
- H+ + Malonyl-[acyl-carrier protein] + Octanoyl-ACP (n-C8:0ACP) → 3-Oxodecanoyl-[acyl-carrier protein] + Acyl carrier protein + CO2 in the cytosol. 3-oxoacyl-[acyl-carrier-protein] synthase (n-C10:0) (EC 2.3.1.86), encoded by WP_036738855.1 or WP_036740051.1 or WP_036740092.1 or WP_036740341.1.
- 3-Oxodecanoyl-[acyl-carrier protein] + H+ + NADPH ⇌ (R)-3-Hydroxydecanoyl-[acyl-carrier protein] + NADP+ in the cytosol. 3-oxoacyl-[acyl-carrier-protein] reductase (n-C10:0) (EC 2.3.1.86), encoded by WP_036741425.1 or WP_036742315.1 or WP_036742721.1 or WP_036743333.1 or WP_036743907.1.
- (R)-3-Hydroxydecanoyl-[acyl-carrier protein] → H2O + Trans-Dec-2-enoyl-[acyl-carrier protein] in the cytosol. 3-hydroxyacyl-[acyl-carrier-protein] dehydratase (n-C10:0) (EC 4.2.1.59), encoded by WP_036738570.1 or WP_036738790.1.
- H+ + NADH + Trans-Dec-2-enoyl-[acyl-carrier protein] → Decanoyl-ACP (n-C10:0ACP) + NAD+ in the cytosol. Enoyl-[acyl-carrier-protein] reductase (NADH) (n-C10:0) (EC 2.3.1.-), encoded by WP_036740068.1 or WP_052081742.1.
- Decanoyl-ACP (n-C10:0ACP) + H+ + Malonyl-[acyl-carrier protein] → 3-Oxododecanoyl-[acyl-carrier protein] + Acyl carrier protein + CO2 in the cytosol. 3-oxoacyl-[acyl-carrier-protein] synthase (n-C12:0) (EC 2.3.1.86), encoded by WP_036738855.1 or WP_036740051.1 or WP_036740092.1 or WP_036740341.1.
- 3-Oxododecanoyl-[acyl-carrier protein] + H+ + NADPH ⇌ (R)-3-Hydroxydodecanoyl-[acyl-carrier protein] + NADP+ in the cytosol. 3-oxoacyl-[acyl-carrier-protein] reductase (n-C12:0) (EC 2.3.1.86), encoded by WP_036741425.1 or WP_036742315.1 or WP_036742721.1 or WP_036743333.1 or WP_036743907.1.
- (R)-3-Hydroxydodecanoyl-[acyl-carrier protein] → H2O + Trans-Dodec-2-enoyl-[acyl-carrier protein] in the cytosol. 3-hydroxyacyl-[acyl-carrier-protein] dehydratase (n-C12:0) (EC 4.2.1.59), encoded by WP_036738570.1 or WP_036738790.1.
- H+ + NADH + Trans-Dodec-2-enoyl-[acyl-carrier protein] → Dodecanoyl-ACP (n-C12:0ACP) + NAD+ in the cytosol. Enoyl-[acyl-carrier-protein] reductase (NADH) (n-C12:0) (EC 2.3.1.-), encoded by WP_036740068.1 or WP_052081742.1.
- Dodecanoyl-ACP (n-C12:0ACP) + H+ + Malonyl-[acyl-carrier protein] → 3-Oxotetradecanoyl-[acyl-carrier protein] + Acyl carrier protein + CO2 in the cytosol. 3-oxoacyl-[acyl-carrier-protein] synthase (n-C14:0) (EC 2.3.1.86), encoded by WP_036738855.1 or WP_036740051.1 or WP_036740092.1 or WP_036740341.1.
- 3-Oxotetradecanoyl-[acyl-carrier protein] + H+ + NADPH ⇌ (R)-3-Hydroxytetradecanoyl-[acyl-carrier protein] + NADP+ in the cytosol. 3-oxoacyl-[acyl-carrier-protein] reductase (n-C14:0) (EC 2.3.1.86), encoded by WP_036741425.1 or WP_036742315.1 or WP_036742721.1 or WP_036743333.1 or WP_036743907.1.
- (R)-3-Hydroxytetradecanoyl-[acyl-carrier protein] → H2O + Trans-Tetradec-2-enoyl-[acyl-carrier protein] in the cytosol. 3-hydroxyacyl-[acyl-carrier-protein] dehydratase (n-C14:0) (EC 4.2.1.59), encoded by WP_036738570.1 or WP_036738790.1.
- H+ + NADH + Trans-Tetradec-2-enoyl-[acyl-carrier protein] → Myristoyl-ACP (n-C14:0ACP) + NAD+ in the cytosol. Enoyl-[acyl-carrier-protein] reductase (NADH) (n-C14:0) (EC 2.3.1.-), encoded by WP_036740068.1 or WP_052081742.1.
- H+ + Malonyl-[acyl-carrier protein] + Myristoyl-ACP (n-C14:0ACP) → 3-Oxohexadecanoyl-[acyl-carrier protein] + Acyl carrier protein + CO2 in the cytosol. 3-oxoacyl-[acyl-carrier-protein] synthase (n-C16:0) (EC 2.3.1.86), encoded by WP_036738855.1 or WP_036740051.1 or WP_036740092.1 or WP_036740341.1.
- 3-Oxohexadecanoyl-[acyl-carrier protein] + H+ + NADPH ⇌ R-3-hydroxypalmitoyl-[acyl-carrier protein] + NADP+ in the cytosol. 3-oxoacyl-[acyl-carrier-protein] reductase (n-C16:0) (EC 2.3.1.86), encoded by WP_036741425.1 or WP_036742315.1 or WP_036742721.1 or WP_036743333.1 or WP_036743907.1.
- R-3-hydroxypalmitoyl-[acyl-carrier protein] → H2O + Trans-Hexadec-2-enoyl-[acyl-carrier protein] in the cytosol. 3-hydroxyacyl-[acyl-carrier-protein] dehydratase (n-C16:0) (EC 4.2.1.59), encoded by WP_036738570.1 or WP_036738790.1.
- H+ + NADH + Trans-Hexadec-2-enoyl-[acyl-carrier protein] → NAD+ + Palmitoyl-ACP (n-C16:0ACP) in the cytosol. Enoyl-[acyl-carrier-protein] reductase (NADH) (n-C16:0) (EC 1.3.1.9), encoded by WP_036740068.1 or WP_052081742.1.
- H+ + Malonyl-[acyl-carrier protein] + Palmitoyl-ACP (n-C16:0ACP) → 3-Oxooctadecanoyl-[acyl-carrier protein] + Acyl carrier protein + CO2 in the cytosol. 3-oxoacyl-[acyl-carrier-protein] synthase (n-C18:0) (EC 2.3.1.41), encoded by WP_036738855.1 or WP_036740051.1 or WP_036740092.1 or WP_036740341.1.
- 3-Oxooctadecanoyl-[acyl-carrier protein] + H+ + NADPH ⇌ (R)-3-Hydroxyoctadecanoyl-[acyl-carrier protein] + NADP+ in the cytosol. 3-oxoacyl-[acyl-carrier-protein] reductase (n-C18:0) (EC 1.1.1.100), encoded by WP_036741425.1 or WP_036742315.1 or WP_036742721.1 or WP_036743333.1 or WP_036743907.1.
- (R)-3-Hydroxyoctadecanoyl-[acyl-carrier protein] → H2O + Trans-octadec-2-enoyl-[acyl-carrier protein] in the cytosol. 3-hydroxyacyl-[acyl-carrier-protein] dehydratase (n-C18:0) (EC 4.2.1.61), encoded by WP_036738570.1 or WP_036738790.1.
- H+ + NADH + Trans-octadec-2-enoyl-[acyl-carrier protein] → NAD+ + Octadecanoyl-ACP (n-C18:0ACP) in the cytosol. Enoyl-[acyl-carrier-protein] reductase (NADH) (n-C18:0) (EC 1.3.1.9), encoded by WP_036740068.1 or WP_052081742.1.
- H+ + NADPH + Trans-octadec-2-enoyl-[acyl-carrier protein] → NADP+ + Octadecanoyl-ACP (n-C18:0ACP) in the cytosol. Enoyl-[acyl-carrier-protein] reductase (NADPH) (n-C18:0) (EC 1.3.1.10), encoded by WP_036738791.1 or WP_036740068.1.
- H+ + NADPH + Trans-Hexadec-2-enoyl-[acyl-carrier protein] → NADP+ + Palmitoyl-ACP (n-C16:0ACP) in the cytosol. Enoyl-[acyl-carrier-protein] reductase (NADPH) (n-C16:0) (EC 1.3.1.10), encoded by WP_036738791.1 or WP_036740068.1.
- H+ + NADPH + Trans-Tetradec-2-enoyl-[acyl-carrier protein] → Myristoyl-ACP (n-C14:0ACP) + NADP+ in the cytosol. Enoyl-[acyl-carrier-protein] reductase (NADPH) (n-C14:0) (EC 2.3.1.86), encoded by WP_036738791.1 or WP_036740068.1.
- H+ + NADPH + Trans-Dodec-2-enoyl-[acyl-carrier protein] → Dodecanoyl-ACP (n-C12:0ACP) + NADP+ in the cytosol. Enoyl-[acyl-carrier-protein] reductase (NADPH) (n-C12:0) (EC 2.3.1.86), encoded by WP_036738791.1 or WP_036740068.1.
- H+ + NADPH + Trans-Dec-2-enoyl-[acyl-carrier protein] → Decanoyl-ACP (n-C10:0ACP) + NADP+ in the cytosol. Enoyl-[acyl-carrier-protein] reductase (NADPH) (n-C10:0) (EC 2.3.1.86), encoded by WP_036738791.1 or WP_036740068.1.
- Trans-Dec-2-enoyl-[acyl-carrier protein] ⇌ Cis-dec-3-enoyl-[acyl-carrier protein] (n-C10:1) in the cytosol. Trans-2-decenoyl-ACP isomerase, encoded by WP_036738570.1 or WP_036738790.1.
- Cis-dec-3-enoyl-[acyl-carrier protein] (n-C10:1) + H+ + Malonyl-[acyl-carrier protein] → 3-oxo-cis-dodec-5-enoyl-[acyl-carrier protein] + Acyl carrier protein + CO2 in the cytosol. 3-oxoacyl-[acyl-carrier-protein] synthase (n-C12:1) (EC 2.3.1.41), encoded by WP_036738855.1 or WP_036740051.1 or WP_036740092.1 or WP_036740341.1.
- 3-oxo-cis-dodec-5-enoyl-[acyl-carrier protein] + H+ + NADPH → (R)-3-hydroxy-cis-dodec-5-enoyl-[acyl-carrier protein] + NADP+ in the cytosol. 3-oxoacyl-[acyl-carrier-protein] reductase (n-C12:1) (EC 1.1.1.100), encoded by WP_036741425.1 or WP_036742315.1 or WP_036742721.1 or WP_036743333.1 or WP_036743907.1.
- (R)-3-hydroxy-cis-dodec-5-enoyl-[acyl-carrier protein] → H2O + Trans-3-cis-5-dodecenoyl-[acyl-carrier protein] in the cytosol. 3-hydroxyacyl-[acyl-carrier-protein] dehydratase (n-C12:1) (EC 4.2.1.61), encoded by WP_036738570.1 or WP_036738790.1.
- H+ + NADH + Trans-3-cis-5-dodecenoyl-[acyl-carrier protein] → Cis-dodec-5-enoyl-[acyl-carrier protein] (n-C12:1) + NAD+ in the cytosol. Enoyl-[acyl-carrier-protein] reductase (NADH) (n-C12:1) (EC 1.3.1.9), encoded by WP_036740068.1 or WP_052081742.1.
- Cis-dodec-5-enoyl-[acyl-carrier protein] (n-C12:1) + H+ + Malonyl-[acyl-carrier protein] → 3-oxo-cis-myristol-7-eoyl-[acyl-carrier protein] + Acyl carrier protein + CO2 in the cytosol. 3-oxoacyl-[acyl-carrier-protein] synthase (n-C14:1) (EC 2.3.1.41), encoded by WP_036738855.1 or WP_036740051.1 or WP_036740092.1 or WP_036740341.1.
- 3-oxo-cis-myristol-7-eoyl-[acyl-carrier protein] + H+ + NADPH → (R)-3-hydroxy-cis-myristol-7-eoyl-[acyl-carrier protein] + NADP+ in the cytosol. 3-oxoacyl-[acyl-carrier-protein] reductase (n-C14:1) (EC 1.1.1.100), encoded by WP_036741425.1 or WP_036742315.1 or WP_036742721.1 or WP_036743333.1 or WP_036743907.1.
- (R)-3-hydroxy-cis-myristol-7-eoyl-[acyl-carrier protein] → H2O + Trans-3-cis-7-myristoleoyl-[acyl-carrier protein] in the cytosol. 3-hydroxyacyl-[acyl-carrier-protein] dehydratase (n-C14:1) (EC 4.2.1.61), encoded by WP_036738570.1 or WP_036738790.1.
- H+ + NADH + Trans-3-cis-7-myristoleoyl-[acyl-carrier protein] → NAD+ + Cis-tetradec-7-enoyl-[acyl-carrier protein] (n-C14:1) in the cytosol. Enoyl-[acyl-carrier-protein] reductase (NADH) (n-C14:1) (EC 1.3.1.9), encoded by WP_036740068.1 or WP_052081742.1.
- H+ + Malonyl-[acyl-carrier protein] + Cis-tetradec-7-enoyl-[acyl-carrier protein] (n-C14:1) → 3-oxo-cis-palm-9-eoyl-[acyl-carrier protein] + Acyl carrier protein + CO2 in the cytosol. 3-oxoacyl-[acyl-carrier-protein] synthase (n-C16:1) (EC 2.3.1.41), encoded by WP_036738855.1 or WP_036740051.1 or WP_036740092.1 or WP_036740341.1.
- 3-oxo-cis-palm-9-eoyl-[acyl-carrier protein] + H+ + NADPH → (R)-3-hydroxy-cis-palm-9-eoyl-[acyl-carrier protein] + NADP+ in the cytosol. 3-oxoacyl-[acyl-carrier-protein] reductase (n-C16:1) (EC 1.1.1.100), encoded by WP_036741425.1 or WP_036742315.1 or WP_036742721.1 or WP_036743333.1 or WP_036743907.1.
- (R)-3-hydroxy-cis-palm-9-eoyl-[acyl-carrier protein] → H2O + Trans-3-cis-9-palmitoleoyl-[acyl-carrier protein] in the cytosol. 3-hydroxyacyl-[acyl-carrier-protein] dehydratase (n-C16:1) (EC 4.2.1.61), encoded by WP_036738570.1 or WP_036738790.1.
- H+ + NADH + Trans-3-cis-9-palmitoleoyl-[acyl-carrier protein] → Cis-hexadec-9-enoyl-[acyl-carrier protein] (n-C16:1) + NAD+ in the cytosol. Enoyl-[acyl-carrier-protein] reductase (NADH) (n-C16:1) (EC 1.3.1.9), encoded by WP_036740068.1 or WP_052081742.1.
- H+ + Cis-hexadec-9-enoyl-[acyl-carrier protein] (n-C16:1) + Malonyl-[acyl-carrier protein] → 3-oxo-cis-vacc-11-enoyl-[acyl-carrier protein] + Acyl carrier protein + CO2 in the cytosol. 3-oxoacyl-[acyl-carrier-protein] synthase (n-C18:1) (EC 2.3.1.179), encoded by WP_036738855.1 or WP_036740051.1 or WP_036740092.1 or WP_036740341.1.
- 3-oxo-cis-vacc-11-enoyl-[acyl-carrier protein] + H+ + NADPH → (R)-3-hydroxy-cis-vacc-11-enoyl-[acyl-carrier protein] + NADP+ in the cytosol. 3-oxoacyl-[acyl-carrier-protein] reductase (n-C18:1) (EC 1.1.1.100), encoded by WP_036741425.1 or WP_036742315.1 or WP_036742721.1 or WP_036743333.1 or WP_036743907.1.
- (R)-3-hydroxy-cis-vacc-11-enoyl-[acyl-carrier protein] → H2O + Trans-3-cis-11-vacceoyl-[acyl-carrier protein] in the cytosol. 3-hydroxyacyl-[acyl-carrier-protein] dehydratase (n-C18:1) (EC 4.2.1.61), encoded by WP_036738570.1 or WP_036738790.1.
- H+ + NADH + Trans-3-cis-11-vacceoyl-[acyl-carrier protein] → NAD+ + Cis-octadec-11-enoyl-[acyl-carrier protein] (n-C18:1) in the cytosol. Enoyl-[acyl-carrier-protein] reductase (NADH) (n-C18:1) (EC 1.3.1.9), encoded by WP_036740068.1 or WP_052081742.1.
- H+ + NADPH + Trans-3-cis-11-vacceoyl-[acyl-carrier protein] → NADP+ + Cis-octadec-11-enoyl-[acyl-carrier protein] (n-C18:1) in the cytosol. Enoyl-[acyl-carrier-protein] reductase (NADPH) (n-C18:1) (EC 1.3.1.10), encoded by WP_036738791.1 or WP_036740068.1.
- H+ + NADPH + Trans-3-cis-9-palmitoleoyl-[acyl-carrier protein] → Cis-hexadec-9-enoyl-[acyl-carrier protein] (n-C16:1) + NADP+ in the cytosol. Enoyl-[acyl-carrier-protein] reductase (NADPH) (n-C16:1) (EC 1.3.1.10), encoded by WP_036738791.1 or WP_036740068.1.
- H+ + NADPH + Trans-3-cis-7-myristoleoyl-[acyl-carrier protein] → NADP+ + Cis-tetradec-7-enoyl-[acyl-carrier protein] (n-C14:1) in the cytosol. Enoyl-[acyl-carrier-protein] reductase (NADPH) (n-C14:1) (EC 1.3.1.10), encoded by WP_036738791.1 or WP_036740068.1.
- H+ + NADPH + Trans-3-cis-5-dodecenoyl-[acyl-carrier protein] → Cis-dodec-5-enoyl-[acyl-carrier protein] (n-C12:1) + NADP+ in the cytosol. Enoyl-[acyl-carrier-protein] reductase (NADPH) (n-C12:1) (EC 1.3.1.10), encoded by WP_036738791.1 or WP_036740068.1.
- H+ + NADPH + Trans-Oct-2-enoyl-[acyl-carrier protein] → NADP+ + Octanoyl-ACP (n-C8:0ACP) in the cytosol. Enoyl-[acyl-carrier-protein] reductase (NADPH) (n-C8:0) (EC 2.3.1.86), encoded by WP_036738791.1 or WP_036740068.1.
- H+ + NADPH + Trans-Hex-2-enoyl-[acyl-carrier protein] → Hexanoyl-ACP (n-C6:0ACP) + NADP+ in the cytosol. Enoyl-[acyl-carrier-protein] reductase (NADPH) (n-C6:0) (EC 2.3.1.86), encoded by WP_036738791.1 or WP_036740068.1.
- But-2-enoyl-[acyl-carrier protein] + H+ + NADPH → Butyryl-ACP (n-C4:0ACP) + NADP+ in the cytosol. Enoyl-[acyl-carrier-protein] reductase (NADPH) (n-C4:0) (EC 2.3.1.86), encoded by WP_036738791.1 or WP_036740068.1.
- 2 D-Alanine + ATP ⇌ ADP + D-Alanyl-D-alanine + H+ + Phosphate in the cytosol. D-alanine-D-alanine ligase (reversible) (EC 6.3.2.4), encoded by WP_074948104.1.
- D-Alanyl-D-alanine + ATP + UDP-N-acetylmuramoyl-L-alanyl-D-gamma-glutamyl-meso-2,6-diaminopimelate → ADP + H+ + Phosphate + UDP-N-acetylmuramoyl-L-alanyl-D-glutamyl-meso-2,6-diaminopimeloyl-D-alanyl-D-alanine in the cytosol. UDP-N-acetylmuramoyl-L-alanyl-D-glutamyl-meso-2,6-diaminopimeloyl-D-alanyl-D-alanine synthetase (EC 6.3.2.10), encoded by WP_036738001.1.
- Undecaprenyl phosphate + UDP-N-acetylmuramoyl-L-alanyl-D-glutamyl-meso-2,6-diaminopimeloyl-D-alanyl-D-alanine → Undecaprenyl-diphospho-N-acetylmuramoyl-L-alanyl-D-glutamyl-meso-2,6-diaminopimeloyl-D-alanyl-D-alanine + UMP in the cytosol. Phospho-N-acetylmuramoyl-pentapeptide-transferase (meso-2,6-diaminopimelate) (EC 2.7.8.13), encoded by WP_036738004.1.
- UDP-N-acetyl-D-glucosamine + Undecaprenyl-diphospho-N-acetylmuramoyl-L-alanyl-D-glutamyl-meso-2,6-diaminopimeloyl-D-alanyl-D-alanine → H+ + Undecaprenyl-diphospho-N-acetylmuramoyl-(N-acetylglucosamine)-L-ala-D-glu-meso-2,6-diaminopimeloyl-D-ala-D-ala + UDP in the cytosol. UDP-N-acetylglucosamine-N-acetylmuramyl-(pentapeptide)pyrophosphoryl-undecaprenol N-acetylglucosamine transferase (EC 2.4.1.227), encoded by WP_036739831.1.
- Ethanolamine → Acetaldehyde + Ammonium in the cytosol. Ethanolamine ammonia-lyase (EC 4.3.1.7), no gene assigned.
- ATP [cytosol] + CoA [cytosol] + Decanoate (n-C10:0) [periplasm] + H+ [periplasm] → AMP [cytosol] + Decanoyl-CoA (n-C10:0CoA) [cytosol] + H+ [cytosol] + Diphosphate [cytosol]. Fatty-acid-CoA ligase (decanoate transport via vectoral Co-A coupling), encoded by WP_036738483.1 or WP_036740766.1 or WP_052081283.1.
- ATP [cytosol] + CoA [cytosol] + Dodecanoate (n-C12:0) [periplasm] + H+ [periplasm] → AMP [cytosol] + Dodecanoyl-CoA (n-C12:0CoA) [cytosol] + H+ [cytosol] + Diphosphate [cytosol]. Fatty-acid-CoA ligase (dodecanoate transport via vectoral Co-A coupling), encoded by WP_036738483.1 or WP_036740766.1 or WP_052081283.1.
- ATP [cytosol] + CoA [cytosol] + H+ [periplasm] + Tetradecanoate (n-C14:0) [periplasm] → AMP [cytosol] + H+ [cytosol] + Diphosphate [cytosol] + Tetradecanoyl-CoA (n-C14:0CoA) [cytosol]. Fatty-acid-CoA ligase (tetradecanoate transport via vectoral Co-A coupling), encoded by WP_036738483.1 or WP_036740766.1 or WP_052081283.1.
- H2O + Tetradecanoyl-CoA (n-C14:0CoA) → CoA + H+ + Tetradecanoate (n-C14:0) in the cytosol. Fatty-acid-CoA thioesterase (tetradecanoate) (EC 3.1.2.2), encoded by WP_036738975.1.
- ATP [cytosol] + CoA [cytosol] + H+ [periplasm] + Tetradecenoate (n-C14:1) [periplasm] → AMP [cytosol] + H+ [cytosol] + Diphosphate [cytosol] + Tetradecenoyl-CoA (n-C14:1CoA) [cytosol]. Fatty-acid-CoA ligase (tetradecenoate transport via vectoral Co-A coupling), encoded by WP_036738483.1 or WP_052081283.1.
- ATP [cytosol] + CoA [cytosol] + H+ [periplasm] + Hexadecanoate (n-C16:0) [periplasm] → AMP [cytosol] + H+ [cytosol] + Palmitoyl-CoA (n-C16:0CoA) [cytosol] + Diphosphate [cytosol]. Fatty-acid-CoA ligase (hexadecanoate transport via vectoral Co-A coupling), encoded by WP_036738483.1 or WP_036740766.1 or WP_052081283.1.
- H2O + Palmitoyl-CoA (n-C16:0CoA) → CoA + H+ + Hexadecanoate (n-C16:0) in the cytosol. Fatty-acid-CoA thioesterase (hexadecanoate) (EC 3.1.2.22), encoded by WP_036738975.1.
- ATP [cytosol] + CoA [cytosol] + H+ [periplasm] + Hexadecenoate (n-C16:1) [periplasm] → AMP [cytosol] + H+ [cytosol] + Hexadecenoyl-CoA (n-C16:1CoA) [cytosol] + Diphosphate [cytosol]. Fatty-acid-CoA ligase (hexadecenoate transport via vectoral Co-A coupling), encoded by WP_036738483.1 or WP_052081283.1.
- H2O + Hexadecenoyl-CoA (n-C16:1CoA) → CoA + H+ + Hexadecenoate (n-C16:1) in the cytosol. Fatty-acid-CoA thioesterase (hexadecenoate), encoded by WP_036738975.1.
- ATP [cytosol] + CoA [cytosol] + H+ [periplasm] + Octadecanoate (n-C18:0) [periplasm] → AMP [cytosol] + H+ [cytosol] + Diphosphate [cytosol] + Stearoyl-CoA (n-C18:0CoA) [cytosol]. Fatty-acid-CoA ligase (octadecanoate transport via vectoral Co-A coupling), encoded by WP_036738483.1 or WP_052081283.1.
- ATP [cytosol] + CoA [cytosol] + H+ [periplasm] + Octadecenoate (n-C18:1) [periplasm] → AMP [cytosol] + H+ [cytosol] + Octadecenoyl-CoA (n-C18:1CoA) [cytosol] + Diphosphate [cytosol]. Fatty-acid-CoA ligase (octadecenoate transport via vectoral Co-A coupling), encoded by WP_036738483.1 or WP_052081283.1.
- ATP [cytosol] + CoA [cytosol] + H+ [periplasm] + Hexanoate (n-C6:0) [periplasm] → AMP [cytosol] + H+ [cytosol] + Hexanoyl-CoA (n-C6:0CoA) [cytosol] + Diphosphate [cytosol]. Fatty-acid-CoA ligase (hexanoate transport via vectoral Co-A coupling), encoded by WP_036738483.1 or WP_036740766.1 or WP_052081283.1.
- ATP [cytosol] + CoA [cytosol] + H+ [periplasm] + Octanoate (n-C8:0) [periplasm] → AMP [cytosol] + H+ [cytosol] + Octanoyl-CoA (n-C8:0CoA) [cytosol] + Diphosphate [cytosol]. Fatty-acid-CoA ligase (octanoate transport via vectoral Co-A coupling), encoded by WP_036738483.1 or WP_036740766.1 or WP_052081283.1.
- Acetyl-CoA + D-Glucosamine 1-phosphate → N-Acetyl-D-glucosamine 1-phosphate + CoA + H+ in the cytosol. Glucosamine-1-phosphate N-acetyltransferase (EC 2.3.1.157), encoded by WP_036739385.1 or WP_036741968.1.
- N-Acetyl-D-glucosamine 1-phosphate + H+ + UTP → Diphosphate + UDP-N-acetyl-D-glucosamine in the cytosol. UDP-N-acetylglucosamine diphosphorylase (EC 2.7.7.23), encoded by WP_036739385.1 or WP_036741968.1.
- Phosphoenolpyruvate + UDP-N-acetyl-D-glucosamine → Phosphate + UDP-N-acetyl-3-O-(1-carboxyvinyl)-D-glucosamine in the cytosol. UDP-N-acetylglucosamine 1-carboxyvinyltransferase (EC 2.5.1.7), encoded by WP_036740122.1.
- H+ + NADPH + UDP-N-acetyl-3-O-(1-carboxyvinyl)-D-glucosamine → NADP+ + UDP-N-acetylmuramate in the cytosol. UDP-N-acetylenolpyruvoylglucosamine reductase (EC 1.3.1.98), encoded by WP_036741359.1.
- L-Alanine + ATP + UDP-N-acetylmuramate → ADP + H+ + Phosphate + UDP-N-acetylmuramoyl-L-alanine in the cytosol. UDP-N-acetylmuramoyl-L-alanine synthetase (EC 6.3.2.8), encoded by WP_036739833.1.
- ATP + D-Glutamate + UDP-N-acetylmuramoyl-L-alanine → ADP + H+ + Phosphate + UDP-N-acetylmuramoyl-L-alanyl-D-glutamate in the cytosol. UDP-N-acetylmuramoyl-L-alanyl-D-glutamate synthetase (EC 6.3.2.9), encoded by WP_036738005.1.
- Meso-2,6-Diaminoheptanedioate + ATP + UDP-N-acetylmuramoyl-L-alanyl-D-glutamate → ADP + H+ + Phosphate + UDP-N-acetylmuramoyl-L-alanyl-D-gamma-glutamyl-meso-2,6-diaminopimelate in the cytosol. UDP-N-acetylmuramoyl-L-alanyl-D-glutamyl-meso-2,6-diaminopimelate synthetase (EC 6.3.2.13), encoded by WP_036738000.1.
- CTP + D-Glucose 1-phosphate + H+ ⇌ Diphosphate + CDP-glucose in the cytosol. Alpha-D-glucose cytidylyltransferase (EC 2.7.7.33), no gene assigned.
- CDP-glucose → H2O + CDP-4-dehydro-6-deoxy-D-glucose in the cytosol. CDP glucose 4 6 dehydratase (EC 4.2.1.45), no gene assigned.
- H+ + NADH + CDP-4-dehydro-6-deoxy-D-glucose → H2O + NAD+ + CDP-4-dehydro-3-6-dideoxy-D-glucose in the cytosol. CDP 4 dehydro 6 deoxyglucose reductase, no gene assigned.
- H+ + NADH + CDP-4-dehydro-3-6-dideoxy-D-glucose → NAD+ + CDP-abequose in the cytosol. CDP abequose synthase, no gene assigned.
- DTTP + D-Glucose 1-phosphate + H+ → DTDPglucose + Diphosphate in the cytosol. Glucose-1-phosphate thymidylyltransferase (EC 2.7.7.24), encoded by WP_036737703.1.
- DTDPglucose → DTDP-4-dehydro-6-deoxy-D-glucose + H2O in the cytosol. DTDPglucose 4,6-dehydratase (EC 4.2.1.46), encoded by WP_036737694.1 or WP_036737698.1.
- DTDP-4-dehydro-6-deoxy-D-glucose → DTDP-4-dehydro-6-deoxy-L-mannose in the cytosol. DTDP-4-dehydrorhamnose 3,5-epimerase (EC 5.1.3.13), encoded by WP_036737697.1.
- DTDP-4-dehydro-6-deoxy-L-mannose + H+ + NADPH → DTDP-L-rhamnose + NADP+ in the cytosol. DTDP-4-dehydrorhamnose reductase (EC 1.1.1.133), encoded by WP_036737699.1.
- D-Glucose 1-phosphate + H+ + UTP → Diphosphate + UDPglucose in the cytosol. UTP-glucose-1-phosphate uridylyltransferase (irreversible) (EC 2.7.7.9), encoded by WP_036739334.1.
- H2O + 2 NAD+ + UDPglucose → 3 H+ + 2 NADH + UDP-D-glucuronate in the cytosol. UDPglucose 6-dehydrogenase (EC 1.1.1.22), encoded by WP_036740948.1.
- D-Fructose 6-phosphate + L-Glutamine → D-Glucosamine 6-phosphate + L-Glutamate in the cytosol. Glutamine-fructose-6-phosphate transaminase (EC 2.6.1.16), encoded by WP_036738471.1 or WP_036741971.1.
- D-Glucosamine 1-phosphate ⇌ D-Glucosamine 6-phosphate in the cytosol. Phosphoglucosamine mutase (EC 5.4.2.10), encoded by WP_036737943.1.
- D-Glutamate ⇌ L-Glutamate in the cytosol. Glutamate racemase (EC 5.1.1.3), encoded by WP_036738298.1.
- H2O + 1D-myo-Inositol 1-phosphate → Myo-Inositol + Phosphate in the cytosol. Myo-inositol 1-phosphatase (EC 3.1.3.25), encoded by WP_036737915.1 or WP_036742545.1 or WP_036743219.1.
- Acetyl-CoA + Undecaprenyl diphosphate galactose-rhamnose-mannose-abequose → CoA + Undecaprenyl diphosphate galactose-rhamnose-mannose-abequose-acetyl in the cytosol. O-antigen Acetyl-Transferase, no gene assigned.
- H2O + Undecaprenyl diphosphate → H+ + Phosphate + Undecaprenyl phosphate in the cytosol. Undecaprenyl-diphosphatase, encoded by WP_036740749.1.
- GDP-D-mannose + H2O → GMP + 2 H+ + D-Mannose 1-phosphate in the cytosol. GDP-mannose phyrophosphatase (EC 3.6.1.21), no gene assigned.
- GDP + H+ + D-Mannose 1-phosphate → GDP-D-mannose + Phosphate in the cytosol. Mannose-1-phosphate guanylyltransferase (GDP) (EC 2.7.7.22), encoded by WP_036738694.1 or WP_036739385.1.

Subsystem: Cell Envelope Biosynthesis